# Lysine degradation - Chondromyces crocatus
KEGG pathway ccro00310
Organism: Chondromyces crocatus (Prokaryotes > Bacteria > Myxococcota > Chondromyces)
Derived from the reference map by orthology, which does not show that the pathway is active here.
Class: Metabolism > Amino acid metabolism

Reactions:
5-Aminopentanoate <=> 5-Oxopentanoate. 5-Aminopentanoate + 2-Oxoglutarate <=> 5-Oxopentanoate + L-Glutamate (R02274, EC 2.6.1.48). Catalysed by 4-aminobutyrate aminotransferase / (S)-3-amino-2-methylpropionate transaminase / 5-aminovalerate transaminase: gabT (CMC5_001060).
5-Oxopentanoate <=> Glutarate. 5-Oxopentanoate + NAD+ + H2O <=> Glutarate + NADH + H+ (R02401, EC 1.2.1.20). Catalysed by succinate-semialdehyde dehydrogenase / glutarate-semialdehyde dehydrogenase: gabD (CMC5_027500).
Glutaryl-CoA => Crotonoyl-CoA. Glutaryl-CoA + Electron-transferring flavoprotein <=> Crotonoyl-CoA + Reduced electron-transferring flavoprotein + CO2 (R02488, EC 1.3.8.6). Catalysed by glutaryl-CoA dehydrogenase: fadE (CMC5_034960).
Acetoacetyl-CoA => Acetyl-CoA. 2 Acetyl-CoA <=> CoA + Acetoacetyl-CoA (R00238, EC 2.3.1.9). Catalysed by acetyl-CoA C-acetyltransferase: atoB (CMC5_053370), atoB (CMC5_036180), atoB (CMC5_080140).
L-2-Aminoadipate 6-semialdehyde <=> L-2-Aminoadipate (R13037). Catalysed by L-aminoadipate-semialdehyde dehydrogenase: aldA (CMC5_072220).
[Dihydrolipoyllysine-residue succinyltransferase] S-glutaryldihydrolipoyllysine => Glutaryl-CoA. Glutaryl-CoA + Enzyme N6-(dihydrolipoyl)lysine <=> CoA + [Dihydrolipoyllysine-residue succinyltransferase] S-glutaryldihydrolipoyllysine (R02571, EC 2.3.1.61). Catalysed by 2-oxoglutarate dehydrogenase E2 component (dihydrolipoamide succinyltransferase): CMC5_069790.
Enzyme N6-(dihydrolipoyl)lysine => Enzyme N6-(lipoyl)lysine. Enzyme N6-(dihydrolipoyl)lysine + NAD+ <=> Enzyme N6-(lipoyl)lysine + NADH + H+ (R07618, EC 1.8.1.4). Catalysed by dihydrolipoyl dehydrogenase: lpdA (CMC5_002800).
L-Lysine <=> (3S)-3,6-Diaminohexanoate (R00461, EC 5.4.3.2). Catalysed by lysine 2,3-aminomutase: epmB (CMC5_076260), CMC5_039170.
(3S)-3,6-Diaminohexanoate <=> (3S,5S)-3,5-Diaminohexanoate (R03275, EC 5.4.3.3). Catalysed by beta-lysine 5,6-aminomutase alpha subunit: CMC5_058660; beta-lysine 5,6-aminomutase beta subunit: CMC5_058650.
(3S,5S)-3,5-Diaminohexanoate <=> (S)-5-Amino-3-oxohexanoic acid. (3S,5S)-3,5-Diaminohexanoate + H2O + NAD+ <=> (S)-5-Amino-3-oxohexanoic acid + Ammonia + NADH + H+ (R03349, EC 1.4.1.11). Catalysed by L-erythro-3,5-diaminohexanoate dehydrogenase: CMC5_039320.
(S)-5-Amino-3-oxohexanoic acid => Acetoacetate + L-3-Aminobutyryl-CoA. (S)-5-Amino-3-oxohexanoic acid + Acetyl-CoA <=> L-3-Aminobutyryl-CoA + Acetoacetate (R10564, EC 2.3.1.247). Catalysed by 3-keto-5-aminohexanoate cleavage enzyme: CMC5_025210.
D-Lysine <=> (2R,5S)-2,5-Diaminohexanoate (R02852, EC 5.4.3.3). Catalysed by beta-lysine 5,6-aminomutase alpha subunit: CMC5_058660; beta-lysine 5,6-aminomutase beta subunit: CMC5_058650.
4-Trimethylammoniobutanal => 4-Trimethylammoniobutanoate. 4-Trimethylammoniobutanal + NAD+ + H2O <=> 4-Trimethylammoniobutanoate + NADH + H+ (R03283, EC 1.2.1.3). Catalysed by aldehyde dehydrogenase (NAD+): aldA (CMC5_010990), aldA (CMC5_069450), aldA (CMC5_030260).
4-Trimethylammoniobutanoate => Carnitine. 4-Trimethylammoniobutanoate + 2-Oxoglutarate + Oxygen <=> Carnitine + Succinate + CO2 (R02397, EC 1.14.11.1). Catalysed by gamma-butyrobetaine dioxygenase: CMC5_014140.
